Tetrahydrofolate interconversion in Cnuibacter physcomitrellae

Class: One-carbon metabolism. Proteins placed by automatic annotation (unreviewed entries).

Member: glycine hydroxymethyltransferase (EC 2.1.2.1). Genes: glyA (B5808_05205, A0A1X9LNH9)
  (6R)-5,10-methylene-5,6,7,8-tetrahydrofolate + glycine + H2O = (6S)-5,6,7,8-tetrahydrofolate + L-serine [RHEA:15481]
Member: methylenetetrahydrofolate dehydrogenase (NADP(+)) (EC 1.5.1.5); methenyltetrahydrofolate cyclohydrolase (EC 3.5.4.9). Genes: folD (B5808_05210, A0A1X9LRZ5)
  (6R)-5,10-methylene-5,6,7,8-tetrahydrofolate + NADP(+) = (6R)-5,10-methenyltetrahydrofolate + NADPH [RHEA:22812]
  (6R)-5,10-methenyltetrahydrofolate + H2O = (6R)-10-formyltetrahydrofolate + H(+) [RHEA:23700]
